Organism: Populus trichocarpa
Source: PlantGSEA

Genes (12):
Potri.001G042600 Potri.001G042700 Potri.001G285500 Potri.003G006300 Potri.004G224400 Potri.008G054000 Potri.008G054600 Potri.008G054700 Potri.009G079700 Potri.010G205700 Potri.010G205800 Potri.010G206600

Gene set: KEGG_HEAT_SHOCK_70KDA_PROTEIN_1/8
heat shock 70kDa protein 1/8
